Growth and developmental processes

Organism: Arabidopsis lyrata
Source: Plant Reactome R-ALY-9030769; GO: developmental process (GO:0032502)

Inferred computationally, by protein orthology, from the curated rice pathway; names of forms and residue numbers follow that pathway's proteins.

Contains the pathways:
- Reproductive structure development
- Vegetative structure development

Members (sub-pathways included) (198): AFB3, ATMPK3, Al_scaffold_0001_1171, Al_scaffold_0001_3500, Al_scaffold_0001_3749, Al_scaffold_0003_2177, Al_scaffold_0006_1511, Al_scaffold_0006_2135, Al_scaffold_0006_420, Al_scaffold_0007_269, GPT1, LOC110227271, LOC9299474, LOC9299599, LOC9299688, LOC9299967, LOC9300100, LOC9300593, LOC9301047, LOC9301121, LOC9301537, LOC9301922, LOC9302158, LOC9302160, LOC9302437, LOC9302743, LOC9302819, LOC9302908, LOC9303064, LOC9303085, LOC9303441, LOC9303512, LOC9304002, LOC9304220, LOC9304843, LOC9304931, LOC9305250, LOC9305254, LOC9305458, LOC9305525, LOC9305666, LOC9306097, LOC9306257, LOC9306378, LOC9307006, LOC9307120, LOC9307281, LOC9307379, LOC9307753, LOC9307757, LOC9307942, LOC9308026, LOC9308867, LOC9309215, LOC9309527, LOC9309813, LOC9309857, LOC9310252, LOC9310498, LOC9310561, LOC9310637, LOC9310945, LOC9310978, LOC9311563, LOC9311984, LOC9312103, LOC9312592, LOC9312816, LOC9313013, LOC9313061, LOC9313505, LOC9313758, LOC9313834, LOC9314308, LOC9314431, LOC9314542, LOC9314626, LOC9315098, LOC9315142, LOC9315231, LOC9315363, LOC9315513, LOC9315654, LOC9315939, LOC9316426, LOC9316532, LOC9316999, LOC9317169, LOC9317253, LOC9317322, LOC9317375, LOC9317750, LOC9317942, LOC9317951, LOC9317998, LOC9317999, LOC9318090, LOC9318268, LOC9318294, LOC9318825, LOC9319286, LOC9319462, LOC9319692, LOC9319967, LOC9320357, LOC9320390, LOC9320531, LOC9320722, LOC9320977, LOC9321209, LOC9321238, LOC9321284, LOC9321495, LOC9321499, LOC9321502, LOC9321712, LOC9321805, LOC9322321, LOC9322329, LOC9323016, LOC9323391, LOC9323395, LOC9323402, LOC9323652, LOC9323767, LOC9323818, LOC9324051, LOC9324129, LOC9324233, LOC9324473, LOC9324664, LOC9324809, LOC9324956, LOC9325070, LOC9325555, LOC9325665, LOC9325756, LOC9326004, LOC9326084, LOC9326186, LOC9326296, LOC9326392, LOC9326586, LOC9326631, LOC9327077, LOC9327631, LOC9327712, LOC9327961, LOC9328218, LOC9328252, LOC9328288, LOC9328813, LOC9329019, LOC9329027, LOC9329321, LOC9329547, LOC9329946, LOC9330390, LOC9330405, PIL6, PIN1, PP2A-2, PP2A-3, PP2A-4, PPX1, fgenesh1_pg.C_scaffold_1001739, fgenesh1_pg.C_scaffold_1003068, fgenesh1_pg.C_scaffold_2000170, fgenesh1_pg.C_scaffold_6000249, fgenesh1_pm.C_scaffold_1000445, fgenesh1_pm.C_scaffold_1000980, fgenesh1_pm.C_scaffold_2001203, fgenesh1_pm.C_scaffold_3002720, fgenesh1_pm.C_scaffold_4001402, fgenesh1_pm.C_scaffold_4001405, fgenesh1_pm.C_scaffold_6001928, fgenesh1_pm.C_scaffold_7000451, fgenesh2_kg.1__2164__AT1G19850.1, fgenesh2_kg.1__3210__AT1G30330.2, fgenesh2_kg.1__355__AT1G04250.1, fgenesh2_kg.1__3608__AT1G35540.1, fgenesh2_kg.1__4389__AT1G53160.2, fgenesh2_kg.5__872__AT3G44750.1, fgenesh2_kg.7__1841__AT4G24390.1, fgenesh2_kg.7__3131__AT5G37020.1, fgenesh2_kg.8__1063__AT5G51820.1, fgenesh2_kg.8__698__AT5G48300.1, scaffold_103035.1, scaffold_203017.1, scaffold_301027.1, scaffold_304159.1, scaffold_401977.1, scaffold_503580.1, scaffold_601807.1, scaffold_702516.1, scaffold_800493.1, scaffold_802074.1, scaffold_802850.1